XMP biosynthesis via de novo pathway in Coprobacter secundus subsp. similis

Class: Purine metabolism. Proteins placed by automatic annotation (unreviewed entries).

Sub-pathway: XMP from IMP
Step 1 of 1: IMP dehydrogenase (EC 1.1.1.205). Genes: guaB (Cop2CBH44_10370, A0A7G1HWB0)
  IMP + NAD(+) + H2O = XMP + NADH + H(+) [RHEA:11708]
